KEGG_GLYCINE_HYDROXYMETHYLTRANSFERASE
Populus trichocarpa, PlantGSEA

glycine hydroxymethyltransferase

Genes (9):
- Potri.001G212000
- Potri.001G320400
- Potri.002G090200
- Potri.002G109200
- Potri.005G170800
- Potri.006G232300
- Potri.008G002900
- Potri.010G254700
- Potri.017G059300
